Gins1
Organism: Mus musculus (translated from human by orthology)
Evidence: text mining, prediction, high-throughput screens or automatic expansion of pathway diagrams; not curated as such by hand
Identifier: Q9CZ15
Protein name: DNA replication complex GINS protein PSF1

Text-mined or predicted regulation:
Transcription factors without a cited paper, each regulates transcription of Gins1: Cebpa, Ctcf, Esr1, Ets1, Fos, Foxa1, Hnf4a, Sox2, Spi1, Tfap2c [PAZAR, DoRothEA confidence D]; E2f1 [ARACNe-GTEx, JASPAR, PAZAR, DoRothEA confidence B]; Myc [RegNetwork, TRED, DoRothEA confidence D]